Organism: Granulicella tundricola MP5ACTX9, genome GCF_000178975.2 (Acidobacteriota); 11 of 18 orthologous groups of one pathway present.

- Glk, Glucokinase (COG0837; EC 2.7.1.2): ACIX9_RS02185 (WP_013578839.1, 349 aa)
  D-glucose + ATP = D-glucose 6-phosphate + ADP + H(+)
- Pgi, Glucose-6-phosphate isomerase (COG0166; EC 5.3.1.9): ACIX9_RS08370 (WP_013580045.1, 544 aa)
  alpha-D-glucose 6-phosphate = beta-D-fructose 6-phosphate
- OxdD, Oxalate decarboxylase/archaeal phosphoglucose isomerase (COG2140; EC 5.3.1.9): ACIX9_RS21100 (WP_013582220.1, 416 aa), ACIX9_RS21140 (WP_013582228.1, 420 aa), ACIX9_RS21940 (WP_013573081.1, 387 aa)
  alpha-D-glucose 6-phosphate = beta-D-fructose 6-phosphate
- RbsK, 6-phosphofructokinase, ribokinase family (COG0524; EC 2.7.1.11): ACIX9_RS01550 (WP_013578713.1, 310 aa), ACIX9_RS08810 (WP_013580128.1, 388 aa), ACIX9_RS14070 (WP_013581159.1, 314 aa)
  beta-D-fructose 6-phosphate + ATP = beta-D-fructose 1,6-bisphosphate + ADP + H(+)
- Fba1, Fructose bisphosphate aldolase, class I (COG3588; EC 4.1.2.13): ACIX9_RS12595 (WP_157477532.1, 357 aa)
  beta-D-fructose 1,6-bisphosphate = D-glyceraldehyde 3-phosphate + dihydroxyacetone phosphate
- TpiA, Triosephosphate isomerase (COG0149; EC 5.3.1.1): ACIX9_RS11280 (WP_232298700.1, 260 aa), ACIX9_RS12600 (WP_013580870.1, 266 aa)
  D-glyceraldehyde 3-phosphate = dihydroxyacetone phosphate
- GapA, Glyceraldehyde-3-phosphate dehydrogenase (COG0057; EC 1.2.1.12): ACIX9_RS11260 (WP_013580610.1, 335 aa)
  D-glyceraldehyde 3-phosphate + phosphate + NAD(+) = (2R)-3-phospho-glyceroyl phosphate + NADH + H(+)
- Pgk, 3-phosphoglycerate kinase (COG0126; EC 2.7.2.3): ACIX9_RS11270 (WP_013580612.1, 405 aa)
  (2R)-3-phosphoglycerate + ATP = (2R)-3-phospho-glyceroyl phosphate + ADP
- GpmI, Phosphoglycerate mutase, BPG-independent (COG0696; EC 5.4.2.12): ACIX9_RS09655 (WP_013580293.1, 534 aa)
  (2R)-2-phosphoglycerate = (2R)-3-phosphoglycerate
- Eno, Enolase (COG0148; EC 4.2.1.11): ACIX9_RS08110 (WP_041597553.1, 430 aa)
  (2R)-2-phosphoglycerate = phosphoenolpyruvate + H2O
- PykF, Pyruvate kinase (COG0469; EC 2.7.1.40): ACIX9_RS13930 (WP_232298720.1, 498 aa)
  pyruvate + ATP = phosphoenolpyruvate + ADP + H(+)
Not found in this genome: Hxk (COG5026), PfkA (COG0205), Pfk2 (COG4809), Fba (COG0191), FbaB (COG1830), GpmA (COG0588), ApgM (COG3635)

Pathway or system: Glycolysis.
